Lelliottia_amnigena_S47_bc47__testmultiplegenomes_RAST_fbamodel_SEED_model (TheMEMOLab/SalmonMicrobialGenomeAtlas_SMGA): Starch and sucrose metabolism
Organism: Lelliottia amnigena
14 reactions and 19 genes.
The model file names no subsystems; reactions are grouped by the subsystem or pathway that their identifiers have in BiGG, VMH, KEGG or MetaCyc, so a group may be only a fragment of its pathway.

reaction | equation | compartment | EC | gene rule | PMID
rxn00695_c0: ATP alpha D glucose 1 phosphate adenylyltransferase | ATP + Glucose-1-phosphate => PPi + ADPglucose | cytosol_0 | 2.7.7.27 | Lelliottia_amnigena_S47_bc47__testmultiplegenomes.RAST.CDS.4275 | -
rxn02004_c0: Trehalose-6-phosphate phosphohydrolase | H2O + Trehalose 6-phosphate => Phosphate + TRHL | cytosol_0 | 3.1.3.12 | Lelliottia_amnigena_S47_bc47__testmultiplegenomes.RAST.CDS.786 | -
rxn00007_c0: alpha,alpha-Trehalose glucohydrolase | H2O + TRHL <=> 2 D-Glucose | cytosol_0 | 3.2.1.28 | Lelliottia_amnigena_S47_bc47__testmultiplegenomes.RAST.CDS.4196 or (Lelliottia_amnigena_S47_bc47__testmultiplegenomes.RAST.CDS.937 or Lelliottia_amnigena_S47_bc47__testmultiplegenomes.RAST.CDS.4196 or Lelliottia_amnigena_S47_bc47__testmultiplegenomes.RAST.CDS.938) | -
rxn08127_c0: Amylomaltase (maltotetraose) | Maltose + Maltotetraose <=> D-Glucose + Maltopentaose | cytosol_0 | 2.4.1.25, 2.4.1.8, 3.2.1.20 | Lelliottia_amnigena_S47_bc47__testmultiplegenomes.RAST.CDS.4287 | -
rxn01132_c0: Maltose phosphate 1 beta D glucosyltransferase | Phosphate + Maltose <=> D-Glucose + beta-D-Glucose 1-phosphate | cytosol_0 | 2.4.1.8 | Lelliottia_amnigena_S47_bc47__testmultiplegenomes.RAST.CDS.4277 | -
rxn08128_c0: Amylomaltase (maltopentaose) | Maltose + Maltopentaose <=> D-Glucose + Maltohexaose | cytosol_0 | 2.4.1.25, 2.4.1.8, 3.2.1.20 | Lelliottia_amnigena_S47_bc47__testmultiplegenomes.RAST.CDS.4287 | -
rxn00606_c0: alpha,alpha-Trehalose-6-phosphate phosphoglucohydrolase | H2O + Trehalose 6-phosphate <=> D-Glucose + D-glucose-6-phosphate | cytosol_0 | 3.2.1.122, 3.2.1.93 | Lelliottia_amnigena_S47_bc47__testmultiplegenomes.RAST.CDS.3362 or Lelliottia_amnigena_S47_bc47__testmultiplegenomes.RAST.CDS.3361 | -
rxn08126_c0: Amylomaltase (maltotriose) | Maltose + Amylotriose <=> D-Glucose + Maltotetraose | cytosol_0 | 2.4.1.25, 2.4.1.8, 3.2.1.20 | Lelliottia_amnigena_S47_bc47__testmultiplegenomes.RAST.CDS.4287 | -
rxn05746_c0: Maltodextrin glucosidase (maltotriose) | H2O + Amylotriose <=> D-Glucose + Maltose | cytosol_0 | 2.4.1.8, 3.2.1.20 | Lelliottia_amnigena_S47_bc47__testmultiplegenomes.RAST.CDS.2879 | -
rxn00022_c0: maltose glucohydrolase | H2O + Maltose => 2 D-Glucose | cytosol_0 | 3.2.1.20 | Lelliottia_amnigena_S47_bc47__testmultiplegenomes.RAST.CDS.2879 or Lelliottia_amnigena_S47_bc47__testmultiplegenomes.RAST.CDS.2395 | -
rxn02760_c0: Sucrose 6-phosphate fructohydrolase | H2O + 6-Phosphosucrose <=> D-glucose-6-phosphate + D-Fructose | cytosol_0 | 3.2.1.26 | Lelliottia_amnigena_S47_bc47__testmultiplegenomes.RAST.CDS.1341 | -
rxn01967_c0: beta-D-Glucose 1-phosphate 1,6-phosphomutase | beta-D-Glucose 6-phosphate => beta-D-Glucose 1-phosphate | cytosol_0 | 5.4.2.6 | Lelliottia_amnigena_S47_bc47__testmultiplegenomes.RAST.CDS.1158 | -
rxn00607_c0: Maltose-6'-phosphate 6-phosphoglucohydrolase | H2O + maltose-6-phosphate => D-Glucose + D-glucose-6-phosphate | cytosol_0 | 3.2.1.122 | Lelliottia_amnigena_S47_bc47__testmultiplegenomes.RAST.CDS.141 or Lelliottia_amnigena_S47_bc47__testmultiplegenomes.RAST.CDS.140 or Lelliottia_amnigena_S47_bc47__testmultiplegenomes.RAST.CDS.3868 | -
rxn00222_c0: cellobiose glucohydrolase | H2O + CELB => 2 D-Glucose | cytosol_0 | 3.2.1.21, 3.2.1.74 | Lelliottia_amnigena_S47_bc47__testmultiplegenomes.RAST.CDS.442 or (Lelliottia_amnigena_S47_bc47__testmultiplegenomes.RAST.CDS.4924 or Lelliottia_amnigena_S47_bc47__testmultiplegenomes.RAST.CDS.4923) | -

Genes: Lelliottia_amnigena_S47_bc47__testmultiplegenomes.RAST.CDS.2879, Lelliottia_amnigena_S47_bc47__testmultiplegenomes.RAST.CDS.2395, Lelliottia_amnigena_S47_bc47__testmultiplegenomes.RAST.CDS.4287, Lelliottia_amnigena_S47_bc47__testmultiplegenomes.RAST.CDS.4275, Lelliottia_amnigena_S47_bc47__testmultiplegenomes.RAST.CDS.4277, Lelliottia_amnigena_S47_bc47__testmultiplegenomes.RAST.CDS.786, Lelliottia_amnigena_S47_bc47__testmultiplegenomes.RAST.CDS.1158, Lelliottia_amnigena_S47_bc47__testmultiplegenomes.RAST.CDS.3362, Lelliottia_amnigena_S47_bc47__testmultiplegenomes.RAST.CDS.3361, Lelliottia_amnigena_S47_bc47__testmultiplegenomes.RAST.CDS.1341, Lelliottia_amnigena_S47_bc47__testmultiplegenomes.RAST.CDS.141, Lelliottia_amnigena_S47_bc47__testmultiplegenomes.RAST.CDS.140, Lelliottia_amnigena_S47_bc47__testmultiplegenomes.RAST.CDS.3868, Lelliottia_amnigena_S47_bc47__testmultiplegenomes.RAST.CDS.442, Lelliottia_amnigena_S47_bc47__testmultiplegenomes.RAST.CDS.4924, Lelliottia_amnigena_S47_bc47__testmultiplegenomes.RAST.CDS.4923, Lelliottia_amnigena_S47_bc47__testmultiplegenomes.RAST.CDS.4196, Lelliottia_amnigena_S47_bc47__testmultiplegenomes.RAST.CDS.937, Lelliottia_amnigena_S47_bc47__testmultiplegenomes.RAST.CDS.938